23S rRNA modification in Actinosynnema mirum DSM 43827

Genome GCF_000023245.1 (Actinomycetota); 2 of 12 orthologous groups present.

- RlmN, 23S rRNA A2503 and tRNA A37 adenine C2-methylase RlmN (COG0820; EC 2.1.1.192): AMIR_RS29245 (WP_015804596.1, 368 aa)
  (1) adenosine(2503) in 23S rRNA + 2 reduced [2Fe-2S]-[ferredoxin] + 2 S-adenosyl-L-methionine = 2-methyladenosine(2503) in 23S rRNA + 5'-deoxyadenosine + L-methionine + 2 oxidized [2Fe-2S]-[ferredoxin] + S-adenosyl-L-homocysteine. (2) adenosine(37) in tRNA + 2 reduced [2Fe-2S]-[ferredoxin] + 2 S-adenosyl-L-methionine = 2-methyladenosine(37) in tRNA + 5'-deoxyadenosine + L-methionine + 2 oxidized [2Fe-2S]-[ferredoxin] + S-adenosyl-L-homocysteine
- RluA, 23S rRNA- or tRNA-specific pseudouridine synthase RluA (COG0564; EC 5.4.99.28;EC 5.4.99.29): AMIR_RS26430 (WP_015804037.1, 302 aa), AMIR_RS28475 (WP_049797197.1, 294 aa)
  uridine(32) in tRNA = pseudouridine(32) in tRNA; uridine(746) in 23S rRNA = pseudouridine(746) in 23S rRNA
Not found in this genome: RlmE (COG0293), RlmF (COG3129), RlmH (COG1576), RlmJ (COG2961), RlmK (COG1092), RlmL (COG0116), RlmM (COG2933), RlhA (COG0826), MrnC (COG1939), YhaM (COG3481)
